A KEGG organism pathway
Organism: Serratia bockelmannii K-L0007
The steps and any description are KEGG's general ones. This genome's genes are matched to them by orthology.
Only part of this genome's gene assignments is listed here.

Reaction sequence 1 (genes listed for only part of it):
(1) UDP-N-acetyl-alpha-D-glucosamine => UDP-3-O-(3-hydroxytetradecanoyl)-N-acetylglucosamine. (3R)-3-Hydroxytetradecanoyl-[acyl-carrier protein] + UDP-N-acetyl-alpha-D-glucosamine <=> Acyl-carrier protein + UDP-3-O-(3-hydroxytetradecanoyl)-N-acetylglucosamine (R04567, EC 2.3.1.129). Catalysed by UDP-N-acetylglucosamine acyltransferase: lpxA (ACSJLU_003916).
(2) UDP-3-O-(3-hydroxytetradecanoyl)-N-acetylglucosamine => UDP-3-O-(3-hydroxytetradecanoyl)-D-glucosamine. UDP-3-O-(3-hydroxytetradecanoyl)-N-acetylglucosamine + H2O <=> UDP-3-O-(3-hydroxytetradecanoyl)-D-glucosamine + Acetate (R04587, EC 3.5.1.108). Catalysed by UDP-3-O-[3-hydroxymyristoyl] N-acetylglucosamine deacetylase: lpxC (ACSJLU_000749).
(3) UDP-3-O-(3-hydroxytetradecanoyl)-D-glucosamine => UDP-2,3-bis(3-hydroxytetradecanoyl)glucosamine. Reaction R04550.
(4) UDP-2,3-bis(3-hydroxytetradecanoyl)glucosamine => Lipid X. Reaction R04549.
(5) UDP-2,3-bis(3-hydroxytetradecanoyl)glucosamine + Lipid X => Lipid A disaccharide. UDP-2,3-bis(3-hydroxytetradecanoyl)glucosamine + Lipid X <=> UDP + Lipid A disaccharide (R04606, EC 2.4.1.182). Catalysed by lipid-A-disaccharide synthase: lpxB (ACSJLU_003915).
(6) Lipid A disaccharide => 2,3,2'3'-Tetrakis(3-hydroxytetradecanoyl)-D-glucosaminyl-1,6-beta-D-glucosamine 1,4'-bisphosphate. ATP + Lipid A disaccharide <=> ADP + 2,3,2'3'-Tetrakis(3-hydroxytetradecanoyl)-D-glucosaminyl-1,6-beta-D-glucosamine 1,4'-bisphosphate (R04657, EC 2.7.1.130). Catalysed by tetraacyldisaccharide 4'-kinase: lpxK (ACSJLU_001705).
(7) 2,3,2'3'-Tetrakis(3-hydroxytetradecanoyl)-D-glucosaminyl-1,6-beta-D-glucosamine 1,4'-bisphosphate => 3-Deoxy-D-manno-octulosonyl-lipid IV(A). 2,3,2'3'-Tetrakis(3-hydroxytetradecanoyl)-D-glucosaminyl-1,6-beta-D-glucosamine 1,4'-bisphosphate + CMP-3-deoxy-D-manno-octulosonate <=> 3-Deoxy-D-manno-octulosonyl-lipid IV(A) + CMP (R04658, EC 2.4.99.12). Catalysed by 3-deoxy-D-manno-octulosonic-acid transferase: waaA (ACSJLU_004849).
(8) 3-Deoxy-D-manno-octulosonyl-lipid IV(A) => KDO2-lipid IVA. 3-Deoxy-D-manno-octulosonyl-lipid IV(A) + CMP-3-deoxy-D-manno-octulosonate <=> KDO2-lipid IVA + CMP (R05074, EC 2.4.99.13). Catalysed by 3-deoxy-D-manno-octulosonic-acid transferase: waaA.
(9) KDO2-lipid IVA => Lauroyl-KDO2-lipid IV(A). Reaction R05146.
(10) Lauroyl-KDO2-lipid IV(A) => KDO2-lipid A. Tetradecanoyl-[acp] + Lauroyl-KDO2-lipid IV(A) <=> KDO2-lipid A + Acyl-carrier protein (R05075, EC 2.3.1.243). Catalysed by lauroyl-Kdo2-lipid IVA myristoyltransferase: lpxM (ACSJLU_002751).

Further reactions:
- 1-Dephospho-KDO2-lipid A => 1-PEtN-KDO2-lipid A. Phosphatidylethanolamine + 1-Dephospho-KDO2-lipid A <=> Diacylglycerol + 1-PEtN-KDO2-lipid A (R12202, EC 2.7.8.43). Catalysed by lipid A ethanolaminephosphotransferase: eptA (ACSJLU_002197).
- KDO2-lipid IVA => (9Z)-Hexadec-9-enoyl-KDO2-lipid IV(A). Hexadecenoyl-[acyl-carrier protein] + KDO2-lipid IVA <=> (9Z)-Hexadec-9-enoyl-KDO2-lipid IV(A) + Acyl-carrier protein (R10906, EC 2.3.1.242). Catalysed by KDO2-lipid IV(A) palmitoleoyltransferase: lpxP (ACSJLU_004461).
- (9Z)-Hexadec-9-enoyl-KDO2-lipid IV(A) => Palmitoleoyl-myristoyl-KDO2-lipid A. Tetradecanoyl-[acp] + (9Z)-Hexadec-9-enoyl-KDO2-lipid IV(A) <=> Palmitoleoyl-myristoyl-KDO2-lipid A + Acyl-carrier protein (R12197, EC 2.3.1.243). Catalysed by lauroyl-Kdo2-lipid IVA myristoyltransferase: lpxM.
- KDO2-lipid A => KDO2-lipid A 1-(2-aminoethyl diphosphate). Phosphatidylethanolamine + KDO2-lipid A <=> Diacylglycerol + KDO2-lipid A 1-(2-aminoethyl diphosphate) (R11555, EC 2.7.8.43). Catalysed by lipid A ethanolaminephosphotransferase: eptA.
- KDO2-lipid A 1-(2-aminoethyl diphosphate) => KDO2-lipid A 1,4'-bis(2-aminoethyl diphosphate). Phosphatidylethanolamine + KDO2-lipid A 1-(2-aminoethyl diphosphate) <=> Diacylglycerol + KDO2-lipid A 1,4'-bis(2-aminoethyl diphosphate) (R11557, EC 2.7.8.43). Catalysed by lipid A ethanolaminephosphotransferase: eptA.
- 3-Deoxy-D-manno-octulosonyl-lipid IV(A) + CMP-3-deoxy-D-manno-octulosonate <=> Di[3-deoxy-D-manno-octulosonyl]-lipid IV(A) + CMP (R06285, EC 2.4.99.13). Catalysed by 3-deoxy-D-manno-octulosonic-acid transferase: waaA.

Other genes on the map:
- rfaQ (ACSJLU_004845): lipopolysaccharide heptosyltransferase III [K02849; EC 2.4.99.25]

This pathway is Lipopolysaccharide biosynthesis - Serratia bockelmannii K-L0007.
KEGG pathway sboc00540
Class: Metabolism > Glycan biosynthesis and metabolism
